# Fatty acid biosynthesis - Peredibacter starrii
KEGG pathway psti00061
Organism: Peredibacter starrii (Prokaryotes > Bacteria > Bdellovibrionota > Peredibacter)
Derived from the reference map by orthology, which does not show that the pathway is active here.
Class: Metabolism > Lipid metabolism

Fatty acid biosynthesis, elongation (module M00083, complete in this genome):
1) Acetyl-[acyl-carrier protein] + Malonyl-[acyl-carrier protein] => Acetoacetyl-[acp]. Acetyl-[acyl-carrier protein] + Malonyl-[acyl-carrier protein] <=> Acetoacetyl-[acp] + CO2 + Acyl-carrier protein (R04355, EC 2.3.1.179). Catalysed by 3-oxoacyl-[acyl-carrier-protein] synthase II: fabF (SOO65_05140), SOO65_11645.
2) Acetoacetyl-[acp] <=> (3R)-3-Hydroxybutanoyl-[acyl-carrier protein]. (3R)-3-Hydroxybutanoyl-[acyl-carrier protein] + NADP+ <=> Acetoacetyl-[acp] + NADPH + H+ (R04533, EC 1.1.1.100). Catalysed by 3-oxoacyl-[acyl-carrier protein] reductase: fabG (SOO65_05150), fabG (SOO65_11700).
3) (3R)-3-Hydroxybutanoyl-[acyl-carrier protein] <=> But-2-enoyl-[acyl-carrier protein]. (3R)-3-Hydroxybutanoyl-[acyl-carrier protein] <=> But-2-enoyl-[acyl-carrier protein] + H2O (R04428, EC 4.2.1.59). Catalysed by 3-hydroxyacyl-[acyl-carrier-protein] dehydratase: SOO65_11695, SOO65_18445.
4) But-2-enoyl-[acyl-carrier protein] <=> Butyryl-[acp]. Butyryl-[acp] + NAD+ <=> But-2-enoyl-[acyl-carrier protein] + NADH + H+ (R04429, EC 1.3.1.9). Catalysed by enoyl-[acyl-carrier protein] reductase I: SOO65_03090, SOO65_11690; enoyl-[acyl-carrier protein] reductase II: SOO65_12160. Alternatively: Butyryl-[acp] + NADP+ <=> But-2-enoyl-[acyl-carrier protein] + NADPH + H+ (R04430, EC 1.3.1.10). Catalysed by enoyl-[acyl-carrier protein] reductase I: SOO65_03090, SOO65_11690.
5) Butyryl-[acp] + Malonyl-[acyl-carrier protein] => 3-Oxohexanoyl-[acp]. Butyryl-[acp] + Malonyl-[acyl-carrier protein] <=> 3-Oxohexanoyl-[acp] + CO2 + Acyl-carrier protein (R04952, EC 2.3.1.179). Catalysed by 3-oxoacyl-[acyl-carrier-protein] synthase II: fabF, SOO65_11645.
6) 3-Oxohexanoyl-[acp] <=> (3R)-3-Hydroxyhexanoyl-[acyl-carrier protein]. (3R)-3-Hydroxyhexanoyl-[acyl-carrier protein] + NADP+ <=> 3-Oxohexanoyl-[acp] + NADPH + H+ (R04953, EC 1.1.1.100). Catalysed by 3-oxoacyl-[acyl-carrier protein] reductase: fabG.
7) (3R)-3-Hydroxyhexanoyl-[acyl-carrier protein] <=> trans-Hex-2-enoyl-[acp]. (3R)-3-Hydroxyhexanoyl-[acyl-carrier protein] <=> trans-Hex-2-enoyl-[acp] + H2O (R04954, EC 4.2.1.59). Catalysed by 3-hydroxyacyl-[acyl-carrier-protein] dehydratase: SOO65_11695, SOO65_18445.
8) trans-Hex-2-enoyl-[acp] <=> Hexanoyl-[acp]. Hexanoyl-[acp] + NAD+ <=> trans-Hex-2-enoyl-[acp] + NADH + H+ (R04955, EC 1.3.1.9). Catalysed by enoyl-[acyl-carrier protein] reductase I: SOO65_03090, SOO65_11690; enoyl-[acyl-carrier protein] reductase II: SOO65_12160. Alternatively: Hexanoyl-[acp] + NADP+ <=> trans-Hex-2-enoyl-[acp] + NADPH + H+ (R04956, EC 1.3.1.10). Catalysed by enoyl-[acyl-carrier protein] reductase I: SOO65_03090, SOO65_11690.
9) Hexanoyl-[acp] + Malonyl-[acyl-carrier protein] => 3-Oxooctanoyl-[acp]. Hexanoyl-[acp] + Malonyl-[acyl-carrier protein] <=> 3-Oxooctanoyl-[acp] + CO2 + Acyl-carrier protein (R04957, EC 2.3.1.179). Catalysed by 3-oxoacyl-[acyl-carrier-protein] synthase II: fabF, SOO65_11645.
10) 3-Oxooctanoyl-[acp] <=> (3R)-3-Hydroxyoctanoyl-[acyl-carrier protein]. (3R)-3-Hydroxyoctanoyl-[acyl-carrier protein] + NADP+ <=> 3-Oxooctanoyl-[acp] + NADPH + H+ (R04536, EC 1.1.1.100). Catalysed by 3-oxoacyl-[acyl-carrier protein] reductase: fabG.
11) (3R)-3-Hydroxyoctanoyl-[acyl-carrier protein] <=> trans-Oct-2-enoyl-[acp]. (3R)-3-Hydroxyoctanoyl-[acyl-carrier protein] <=> trans-Oct-2-enoyl-[acp] + H2O (R04537, EC 4.2.1.59). Catalysed by 3-hydroxyacyl-[acyl-carrier-protein] dehydratase: SOO65_11695, SOO65_18445.
12) trans-Oct-2-enoyl-[acp] <=> Octanoyl-[acp]. Octanoyl-[acp] + NAD+ <=> trans-Oct-2-enoyl-[acp] + NADH + H+ (R04958, EC 1.3.1.9). Catalysed by enoyl-[acyl-carrier protein] reductase I: SOO65_03090, SOO65_11690; enoyl-[acyl-carrier protein] reductase II: SOO65_12160. Alternatively: Octanoyl-[acp] + NADP+ <=> trans-Oct-2-enoyl-[acp] + NADPH + H+ (R04959, EC 1.3.1.10). Catalysed by enoyl-[acyl-carrier protein] reductase I: SOO65_03090, SOO65_11690.
13) Octanoyl-[acp] + Malonyl-[acyl-carrier protein] => 3-Oxodecanoyl-[acp]. Octanoyl-[acp] + Malonyl-[acyl-carrier protein] <=> 3-Oxodecanoyl-[acp] + CO2 + Acyl-carrier protein (R04960, EC 2.3.1.179). Catalysed by 3-oxoacyl-[acyl-carrier-protein] synthase II: fabF, SOO65_11645.
14) 3-Oxodecanoyl-[acp] <=> (3R)-3-Hydroxydecanoyl-[acyl-carrier protein]. (3R)-3-Hydroxydecanoyl-[acyl-carrier protein] + NADP+ <=> 3-Oxodecanoyl-[acp] + NADPH (R04534, EC 1.1.1.100). Catalysed by 3-oxoacyl-[acyl-carrier protein] reductase: fabG.
15) (3R)-3-Hydroxydecanoyl-[acyl-carrier protein] <=> trans-Dec-2-enoyl-[acp]. (3R)-3-Hydroxydecanoyl-[acyl-carrier protein] <=> trans-Dec-2-enoyl-[acp] + H2O (R04535, EC 4.2.1.59). Catalysed by 3-hydroxyacyl-[acyl-carrier-protein] dehydratase: SOO65_11695, SOO65_18445.
16) trans-Dec-2-enoyl-[acp] <=> Decanoyl-[acp]. Decanoyl-[acp] + NAD+ <=> trans-Dec-2-enoyl-[acp] + NADH + H+ (R04961, EC 1.3.1.9). Catalysed by enoyl-[acyl-carrier protein] reductase I: SOO65_03090, SOO65_11690; enoyl-[acyl-carrier protein] reductase II: SOO65_12160. Alternatively: Decanoyl-[acp] + NADP+ <=> trans-Dec-2-enoyl-[acp] + NADPH + H+ (R04962, EC 1.3.1.10). Catalysed by enoyl-[acyl-carrier protein] reductase I: SOO65_03090, SOO65_11690.
17) Decanoyl-[acp] + Malonyl-[acyl-carrier protein] => 3-Oxododecanoyl-[acp]. Decanoyl-[acp] + Malonyl-[acyl-carrier protein] <=> 3-Oxododecanoyl-[acp] + CO2 + Acyl-carrier protein (R04963, EC 2.3.1.179). Catalysed by 3-oxoacyl-[acyl-carrier-protein] synthase II: fabF, SOO65_11645.
18) 3-Oxododecanoyl-[acp] <=> (3R)-3-Hydroxydodecanoyl-[acyl-carrier protein]. (3R)-3-Hydroxydodecanoyl-[acyl-carrier protein] + NADP+ <=> 3-Oxododecanoyl-[acp] + NADPH + H+ (R04964, EC 1.1.1.100). Catalysed by 3-oxoacyl-[acyl-carrier protein] reductase: fabG.
19) (3R)-3-Hydroxydodecanoyl-[acyl-carrier protein] <=> trans-Dodec-2-enoyl-[acp]. (3R)-3-Hydroxydodecanoyl-[acyl-carrier protein] <=> trans-Dodec-2-enoyl-[acp] + H2O (R04965, EC 4.2.1.59). Catalysed by 3-hydroxyacyl-[acyl-carrier-protein] dehydratase: SOO65_11695, SOO65_18445.
20) trans-Dodec-2-enoyl-[acp] <=> Dodecanoyl-[acyl-carrier protein]. Dodecanoyl-[acyl-carrier protein] + NAD+ <=> trans-Dodec-2-enoyl-[acp] + NADH + H+ (R04724, EC 1.3.1.9). Catalysed by enoyl-[acyl-carrier protein] reductase I: SOO65_03090, SOO65_11690; enoyl-[acyl-carrier protein] reductase II: SOO65_12160. Alternatively: Dodecanoyl-[acyl-carrier protein] + NADP+ <=> trans-Dodec-2-enoyl-[acp] + NADPH + H+ (R04725, EC 1.3.1.10). Catalysed by enoyl-[acyl-carrier protein] reductase I: SOO65_03090, SOO65_11690.
21) Dodecanoyl-[acyl-carrier protein] + Malonyl-[acyl-carrier protein] => 3-Oxotetradecanoyl-[acp]. Dodecanoyl-[acyl-carrier protein] + Malonyl-[acyl-carrier protein] <=> 3-Oxotetradecanoyl-[acp] + CO2 + Acyl-carrier protein (R04726, EC 2.3.1.179). Catalysed by 3-oxoacyl-[acyl-carrier-protein] synthase II: fabF, SOO65_11645.
22) 3-Oxotetradecanoyl-[acp] <=> (3R)-3-Hydroxytetradecanoyl-[acyl-carrier protein]. (3R)-3-Hydroxytetradecanoyl-[acyl-carrier protein] + NADP+ <=> 3-Oxotetradecanoyl-[acp] + NADPH + H+ (R04566, EC 1.1.1.100). Catalysed by 3-oxoacyl-[acyl-carrier protein] reductase: fabG.
23) (3R)-3-Hydroxytetradecanoyl-[acyl-carrier protein] <=> trans-Tetradec-2-enoyl-[acp]. (3R)-3-Hydroxytetradecanoyl-[acyl-carrier protein] <=> trans-Tetradec-2-enoyl-[acp] + H2O (R04568, EC 4.2.1.59). Catalysed by 3-hydroxyacyl-[acyl-carrier-protein] dehydratase: SOO65_11695, SOO65_18445.
24) trans-Tetradec-2-enoyl-[acp] <=> Tetradecanoyl-[acp]. Tetradecanoyl-[acp] + NAD+ <=> trans-Tetradec-2-enoyl-[acp] + NADH + H+ (R04966, EC 1.3.1.9). Catalysed by enoyl-[acyl-carrier protein] reductase I: SOO65_03090, SOO65_11690; enoyl-[acyl-carrier protein] reductase II: SOO65_12160. Alternatively: Tetradecanoyl-[acp] + NADP+ <=> trans-Tetradec-2-enoyl-[acp] + NADPH + H+ (R04967, EC 1.3.1.10). Catalysed by enoyl-[acyl-carrier protein] reductase I: SOO65_03090, SOO65_11690.
25) Tetradecanoyl-[acp] + Malonyl-[acyl-carrier protein] => 3-Oxohexadecanoyl-[acp]. Tetradecanoyl-[acp] + Malonyl-[acyl-carrier protein] <=> 3-Oxohexadecanoyl-[acp] + CO2 + Acyl-carrier protein (R04968, EC 2.3.1.179). Catalysed by 3-oxoacyl-[acyl-carrier-protein] synthase II: fabF, SOO65_11645.
26) 3-Oxohexadecanoyl-[acp] <=> (3R)-3-Hydroxypalmitoyl-[acyl-carrier protein]. (3R)-3-Hydroxypalmitoyl-[acyl-carrier protein] + NADP+ <=> 3-Oxohexadecanoyl-[acp] + NADPH + H+ (R04543, EC 1.1.1.100). Catalysed by 3-oxoacyl-[acyl-carrier protein] reductase: fabG.
27) (3R)-3-Hydroxypalmitoyl-[acyl-carrier protein] <=> trans-Hexadec-2-enoyl-[acp]. (3R)-3-Hydroxypalmitoyl-[acyl-carrier protein] <=> trans-Hexadec-2-enoyl-[acp] + H2O (R04544, EC 4.2.1.59). Catalysed by 3-hydroxyacyl-[acyl-carrier-protein] dehydratase: SOO65_11695, SOO65_18445.
28) trans-Hexadec-2-enoyl-[acp] <=> Hexadecanoyl-[acp]. Hexadecanoyl-[acp] + NAD+ <=> trans-Hexadec-2-enoyl-[acp] + NADH + H+ (R04969, EC 1.3.1.9). Catalysed by enoyl-[acyl-carrier protein] reductase I: SOO65_03090, SOO65_11690; enoyl-[acyl-carrier protein] reductase II: SOO65_12160. Alternatively: Hexadecanoyl-[acp] + NADP+ <=> trans-Hexadec-2-enoyl-[acp] + NADPH + H+ (R04970, EC 1.3.1.10). Catalysed by enoyl-[acyl-carrier protein] reductase I: SOO65_03090, SOO65_11690.

Fatty acid biosynthesis, initiation (module M00082, complete in this genome):
1) Acetyl-CoA <=> Malonyl-CoA. ATP + Acetyl-CoA + HCO3- <=> ADP + Orthophosphate + Malonyl-CoA (R00742, EC 6.4.1.2). Catalysed by acetyl-CoA carboxylase, biotin carboxylase subunit: SOO65_00455, accC (SOO65_02170); acetyl-CoA carboxylase carboxyl transferase subunit alpha: SOO65_18950; acetyl-CoA carboxylase carboxyl transferase subunit beta: accD (SOO65_13700); acetyl-CoA carboxylase biotin carboxyl carrier protein: accB (SOO65_02165).
2) Malonyl-CoA => Malonyl-[acyl-carrier protein]. Malonyl-CoA + Acyl-carrier protein <=> CoA + Malonyl-[acyl-carrier protein] (R01626, EC 2.3.1.39). Catalysed by [acyl-carrier-protein] S-malonyltransferase: fabD (SOO65_05155).
3) From the substrate of step 1: Acetyl-CoA => Acetyl-[acyl-carrier protein]. Reaction R01624. No gene is listed for this step.
4) Acetyl-[acyl-carrier protein] + Malonyl-[acyl-carrier protein] => Acetoacetyl-[acp]. Reaction R04355 (fabF, SOO65_11645), as in step 1 of module M00083.
- Alternative to steps 3-4: Acetyl-CoA + Malonyl-[acyl-carrier protein] => Acetoacetyl-[acp]. Acetyl-CoA + Malonyl-[acyl-carrier protein] <=> Acetoacetyl-[acp] + CoA + CO2 (R10707, EC 2.3.1.180). Catalysed by 3-oxoacyl-[acyl-carrier-protein] synthase III: SOO65_05160, SOO65_10165.

Further reactions:
- Hexadecanoic acid => Palmitoyl-CoA. ATP + Hexadecanoic acid + CoA <=> AMP + Palmitoyl-CoA + Diphosphate (R01280, EC 6.2.1.3). Catalysed by long-chain-fatty-acid---CoA ligase: SOO65_02245, SOO65_12125.
- Acyl-[acyl-carrier protein] + Malonyl-[acyl-carrier protein] => 3-Oxoacyl-[acyl-carrier protein]. Acyl-[acyl-carrier protein] + Malonyl-[acyl-carrier protein] <=> 3-Oxoacyl-[acyl-carrier protein] + CO2 + Acyl-carrier protein (R02768, EC 2.3.1.179). Catalysed by 3-oxoacyl-[acyl-carrier-protein] synthase II: fabF, SOO65_11645.
- 3-Oxoacyl-[acyl-carrier protein] <=> (3R)-3-Hydroxyacyl-[acyl-carrier protein]. (3R)-3-Hydroxyacyl-[acyl-carrier protein] + NADP+ <=> 3-Oxoacyl-[acyl-carrier protein] + NADPH + H+ (R02767, EC 1.1.1.100). Catalysed by 3-oxoacyl-[acyl-carrier protein] reductase: fabG.
- (3R)-3-Hydroxyacyl-[acyl-carrier protein] <=> trans-2,3-Dehydroacyl-[acyl-carrier protein]. (3R)-3-Hydroxyacyl-[acyl-carrier protein] <=> trans-2,3-Dehydroacyl-[acyl-carrier protein] + H2O (R10208, EC 4.2.1.59). Catalysed by 3-hydroxyacyl-[acyl-carrier-protein] dehydratase: SOO65_11695, SOO65_18445.
- trans-2,3-Dehydroacyl-[acyl-carrier protein] <=> Acyl-[acyl-carrier protein]. Acyl-[acyl-carrier protein] + NAD+ <=> trans-2,3-Dehydroacyl-[acyl-carrier protein] + NADH + H+ (R01403, EC 1.3.1.9). Catalysed by enoyl-[acyl-carrier protein] reductase I: SOO65_03090, SOO65_11690; enoyl-[acyl-carrier protein] reductase II: SOO65_12160.
- trans-2,3-Dehydroacyl-[acyl-carrier protein] <=> Acyl-[acyl-carrier protein]. Acyl-[acyl-carrier protein] + NADP+ <=> trans-2,3-Dehydroacyl-[acyl-carrier protein] + NADPH + H+ (R01404, EC 1.3.1.10). Catalysed by enoyl-[acyl-carrier protein] reductase I: SOO65_03090, SOO65_11690.
- Hexadecanoyl-[acp] + Malonyl-[acyl-carrier protein] => 3-Oxostearoyl-[acp]. Hexadecanoyl-[acp] + Malonyl-[acyl-carrier protein] <=> 3-Oxostearoyl-[acp] + Acyl-carrier protein + CO2 (R07762, EC 2.3.1.179). Catalysed by 3-oxoacyl-[acyl-carrier-protein] synthase II: fabF, SOO65_11645.
- 3-Oxostearoyl-[acp] <=> (3R)-3-Hydroxyoctadecanoyl-[acyl-carrier protein]. 3-Oxostearoyl-[acp] + NADPH + H+ <=> (3R)-3-Hydroxyoctadecanoyl-[acyl-carrier protein] + NADP+ (R07763, EC 1.1.1.100). Catalysed by 3-oxoacyl-[acyl-carrier protein] reductase: fabG.
- (3R)-3-Hydroxyoctadecanoyl-[acyl-carrier protein] <=> (2E)-Octadecenoyl-[acp]. (3R)-3-Hydroxyoctadecanoyl-[acyl-carrier protein] <=> (2E)-Octadecenoyl-[acp] + H2O (R07764, EC 2.3.1.-, 4.2.1.-). Catalysed by 3-hydroxyacyl-[acyl-carrier-protein] dehydratase: SOO65_11695, SOO65_18445.
- (2E)-Octadecenoyl-[acp] <=> Octadecanoyl-[acyl-carrier protein]. (2E)-Octadecenoyl-[acp] + NADH + H+ <=> Octadecanoyl-[acyl-carrier protein] + NAD+ (R07765, EC 1.3.1.9). Catalysed by enoyl-[acyl-carrier protein] reductase I: SOO65_03090, SOO65_11690; enoyl-[acyl-carrier protein] reductase II: SOO65_12160.
- Long-chain fatty acid => Long-chain acyl-CoA. ATP + Long-chain fatty acid + CoA <=> AMP + Diphosphate + Long-chain acyl-CoA (R00390, EC 6.2.1.3). Catalysed by long-chain-fatty-acid---CoA ligase: SOO65_02245, SOO65_12125.

Other genes on the map:
- acpP (SOO65_05145): acyl carrier protein [K02078]
- SOO65_11650: acyl carrier protein [K02078]

Modules complete in this genome:
- beta-Oxidation, acyl-CoA synthesis (M00086)
- Fatty acid biosynthesis, initiation (M00082)
- Fatty acid biosynthesis, elongation (M00083)
